One subsystem of model_violacein_o2 (27410/group-assignment-2021-group_1_vibrio_natriegens_2021), a genome-scale metabolic model of Vibrio natriegens NBRC 15636 = ATCC 14048 = DSM 759: 142 reactions and 192 genes.
The model file names no subsystems; reactions are grouped by the subsystem or pathway that their identifiers have in BiGG, VMH, KEGG or MetaCyc, so a group may be only a fragment of its pathway.

1. 2  hydroxymethyl phenol transport inout via proton symport
   H+ [extracellular space] + 2 Hydroxymethyl phenol [extracellular space] <-> H+ [cytosol] + 2 Hydroxymethyl phenol [cytosol]

2. 4-hydroxy-L-threonine transport
   4-Hydroxy-L-threonine [extracellular space] <-> 4-Hydroxy-L-threonine [periplasm]
   Genes: WP_020333911.1 or WP_020335310.1

3. N-Acetyl-D-glucosamine transport via PEP:Pyr PTS
   Phosphoenolpyruvate [cytosol] + N-Acetyl-D-glucosamine [extracellular space] -> N-Acetyl-D-glucosamine 6-phosphate [cytosol] + Pyruvate [cytosol]
   Genes: WP_020333479.1 or (WP_005382043.1 and WP_014231135.1 and WP_020333346.1) or (WP_014231135.1 and WP_014233083.1 and WP_020335921.1) or (WP_005382043.1 and WP_014231102.1 and WP_020333346.1 and WP_020335630.1)

4. Adenosine transport in via proton symport
   Adenosine [extracellular space] + H+ [extracellular space] -> Adenosine [cytosol] + H+ [cytosol]
   Genes: WP_014232868.1

5. L-alanine transport via ABC system
   ATP [cytosol] + H2O [cytosol] + L-Alanine [extracellular space] -> ADP [cytosol] + L-Alanine [cytosol] + H+ [cytosol] + Phosphate [cytosol]
   Genes: (WP_014233946.1 and WP_020334353.1 and WP_020334354.1) or (WP_014233946.1 and WP_014233948.1 and WP_020333223.1 and WP_020333761.1)

6. L-arabinose transport via ABC system, EC 3.6.3.17
   ATP [cytosol] + H2O [cytosol] + L-Arabinose [extracellular space] -> ADP [cytosol] + L-Arabinose [cytosol] + H+ [cytosol] + Phosphate [cytosol]
   Genes: WP_014235069.1 and WP_014235070.1 and WP_020334998.1

7. L-arabinose transport via proton symport
   L-Arabinose [extracellular space] + H+ [extracellular space] <-> L-Arabinose [cytosol] + H+ [cytosol]
   Genes: WP_020335004.1

8. Arbutin transport via PEPPyr PTS
   Phosphoenolpyruvate [cytosol] + Arbutin [extracellular space] -> Arbutin 6-phosphate [cytosol] + Pyruvate [cytosol]
   Genes: WP_014233083.1 and WP_020333854.1 and WP_020335921.1

9. L-aspartate transport via ABC system, EC 3.6.3.21
   ATP [cytosol] + H2O [cytosol] + L-Aspartate [extracellular space] -> ADP [cytosol] + L-Aspartate [cytosol] + H+ [cytosol] + Phosphate [cytosol]
   Genes: WP_020334934.1 and WP_020336404.1

10. L aspartate reversible transport via proton symport
   L-Aspartate [extracellular space] + H+ [extracellular space] <-> L-Aspartate [cytosol] + H+ [cytosol]
   Genes: WP_014234981.1

11. Cadminum transport out via antiport
   Cadmium [cytosol] + H+ [extracellular space] + Potassium [extracellular space] -> H+ [cytosol] + Potassium [cytosol] + Cadmium [extracellular space]
   Genes: WP_024373004.1

12. Cellobiose transport via ATP transporter
   ATP [cytosol] + H2O [cytosol] + Cellobiose [extracellular space] -> ADP [cytosol] + H+ [cytosol] + Phosphate [cytosol] + Cellobiose [cytosol]
   Genes: (WP_014232909.1 and WP_014232911.1) or (WP_014232910.1 and WP_020335710.1)

13. Choline transport via ABC system
   ATP [cytosol] + H2O [cytosol] + Choline [extracellular space] -> ADP [cytosol] + Choline [cytosol] + H+ [cytosol] + Phosphate [cytosol]
   Genes: WP_020335180.1

14. Choline sulfate transport in via ABC system
   ATP [cytosol] + H2O [cytosol] + Choline sulfate [extracellular space] -> ADP [cytosol] + H+ [cytosol] + Phosphate [cytosol] + Choline sulfate [cytosol]
   Genes: WP_020335180.1

15. Cobalt transport via ABC system
   ATP [cytosol] + H2O [cytosol] + Co2+ [extracellular space] -> ADP [cytosol] + Co2+ [cytosol] + H+ [cytosol] + Phosphate [cytosol]
   Genes: WP_014231806.1

16. L-carnitine transport via ABC system
   ATP [cytosol] + H2O [cytosol] + L-Carnitine [extracellular space] -> ADP [cytosol] + L-Carnitine [cytosol] + H+ [cytosol] + Phosphate [cytosol]
   Genes: WP_020335180.1

17. Chromate transport out via proton antiport
   H+ [extracellular space] + Chromate [cytosol] -> H+ [cytosol] + Chromate [extracellular space]
   Genes: WP_014231723.1 or WP_020333210.1

18. Cytidine transport in via proton symport
   Cytidine [extracellular space] + H+ [extracellular space] -> Cytidine [cytosol] + H+ [cytosol]
   Genes: WP_014232868.1

19. Diacetyl transport out via proton antiport
   H+ [extracellular space] + Diacetyl [cytosol] -> H+ [cytosol] + Diacetyl [extracellular space]

20. D-alanine transport via proton symport
   D-Alanine [extracellular space] + H+ [extracellular space] <-> D-Alanine [cytosol] + H+ [cytosol]
   Genes: WP_014230840.1 or WP_020333658.1 or WP_020335983.1

21. Dipeptide transport via ABC system  cgly
   ATP [cytosol] + H2O [cytosol] + Cys-Gly [extracellular space] -> ADP [cytosol] + Cys-Gly [cytosol] + H+ [cytosol] + Phosphate [cytosol]
   Genes: WP_020335615.1 and WP_020335709.1 and WP_020335711.1

22. Ethanolamine transport inout via proton symport
   Ethanolamine [extracellular space] + H+ [extracellular space] -> Ethanolamine [cytosol] + H+ [cytosol]
   Genes: WP_020334399.1

23. Iron (II) transport via ABC system
   ATP [cytosol] + H2O [cytosol] + Fe2+ [extracellular space] -> ADP [cytosol] + Fe2+ [cytosol] + H+ [cytosol] + Phosphate [cytosol]
   Genes: WP_014231158.1 or WP_020333924.1 or WP_020335453.1 or WP_020336312.1

24. Iron (III) transport via ABC system, EC 3.6.3.30
   ATP [cytosol] + H2O [cytosol] + Fe3+ [extracellular space] -> ADP [cytosol] + Fe3+ [cytosol] + H+ [cytosol] + Phosphate [cytosol]
   Genes: WP_014231806.1 or WP_014231883.1 or WP_020335453.1

25. Iron  III  dicitrate transport via ABC system
   ATP [cytosol] + H2O [cytosol] + 2 Citrate [extracellular space] + Fe3+ [extracellular space] -> ADP [cytosol] + 2 Citrate [cytosol] + Fe3+ [cytosol] + H+ [cytosol] + Phosphate [cytosol]
   Genes: WP_020333135.1 or WP_020333136.1 or WP_024373093.1 or WP_049873777.1 or (WP_020333135.1 and WP_020333136.1) or (WP_020333135.1 and WP_024373093.1) or (WP_020333136.1 and WP_024373093.1) or (WP_020333135.1 and WP_020333136.1 and WP_024373093.1)

26. D-fructose transport via PEP:Pyr PTS
   Phosphoenolpyruvate [cytosol] + D-Fructose [extracellular space] -> D-Fructose 1-phosphate [cytosol] + Pyruvate [cytosol]
   Genes: WP_014233081.1 or WP_020334938.1 or (WP_014233083.1 and WP_020335921.1) or (WP_014233081.1 and WP_014233083.1 and WP_020335921.1) or (WP_005382043.1 and WP_020333346.1 and WP_020334937.1 and WP_020334938.1)

27. Fumarate reversible transport via symport
   Fumarate [extracellular space] + H+ [extracellular space] <-> Fumarate [cytosol] + H+ [cytosol]
   Genes: WP_020333679.1 or WP_020334774.1

28. D-galactose transport via ABC system, EC 3.6.3.17
   ATP [cytosol] + H2O [cytosol] + D-Galactose [extracellular space] -> ADP [cytosol] + D-Galactose [cytosol] + H+ [cytosol] + Phosphate [cytosol]
   Genes: WP_020333160.1

29. D-galactonate transport via proton symport, reversible
   D-Galactonate [extracellular space] + H+ [extracellular space] <-> D-Galactonate [cytosol] + H+ [cytosol]
   Genes: WP_020333153.1

30. Galactomannan transport via ABC system
   ATP [cytosol] + H2O [cytosol] + Galactomannan(n=4 repeat units mannose, alpha-1,4 man) [extracellular space] -> ADP [cytosol] + H+ [cytosol] + Phosphate [cytosol] + Galactomannan(n=4 repeat units mannose, alpha-1,4 man) [cytosol]
   Genes: WP_014230573.1 and WP_014232912.1

31. Galactomannan transport via ABC system
   ATP [cytosol] + H2O [cytosol] + Galactomannan(n=6 repeat units mannose, alpha-1,4 man) [extracellular space] -> ADP [cytosol] + H+ [cytosol] + Phosphate [cytosol] + Galactomannan(n=6 repeat units mannose, alpha-1,4 man) [cytosol]
   Genes: WP_014230573.1 and WP_014232912.1

32. Galactitol transport via PEP:Pyr PTS
   Phosphoenolpyruvate [cytosol] + Galactitol [extracellular space] -> Galactitol 1-phosphate [cytosol] + Pyruvate [cytosol]
   Genes: WP_005382043.1 and WP_020333346.1

33. D-galacturonate transport via proton symport, reversible
   D-Galacturonate [extracellular space] + H+ [extracellular space] <-> D-Galacturonate [cytosol] + H+ [cytosol]
   Genes: WP_020333153.1 or WP_020333561.1

34. D-glucosamine transport via PEP:Pyr PTS
   Phosphoenolpyruvate [cytosol] + D-Glucosamine [extracellular space] -> D-Glucosamine 6-phosphate [cytosol] + Pyruvate [cytosol]
   Genes: (WP_005382043.1 and WP_020333346.1) or (WP_014233083.1 and WP_020335921.1)

35. Gamma butyrobetaine transport in via ABC system
   ATP [cytosol] + H2O [cytosol] + Gamma-butyrobetaine [extracellular space] -> ADP [cytosol] + Gamma-butyrobetaine [cytosol] + H+ [cytosol] + Phosphate [cytosol]
   Genes: WP_020335180.1

36. D-glucose transport via ABC system, EC 3.6.3.17
   ATP [cytosol] + H2O [cytosol] + D-Glucose [extracellular space] -> ADP [cytosol] + D-Glucose [cytosol] + H+ [cytosol] + Phosphate [cytosol]
   Genes: WP_020335818.1

37. D-gluconate transport via proton symport, reversible
   D-Gluconate [extracellular space] + H+ [extracellular space] <-> D-Gluconate [cytosol] + H+ [cytosol]
   Genes: WP_014230461.1 or WP_020333747.1 or WP_020333928.1

38. D-glucose transport via PEP:Pyr PTS
   Phosphoenolpyruvate [cytosol] + D-Glucose [extracellular space] -> D-Glucose 6-phosphate [cytosol] + Pyruvate [cytosol]
   Genes: WP_020335632.1 or (WP_005382043.1 and WP_020333346.1) or (WP_014233083.1 and WP_020335632.1 and WP_020335921.1) or (WP_005382043.1 and WP_014231102.1 and WP_020333346.1 and WP_020333479.1) or (WP_005382043.1 and WP_014231102.1 and WP_020333346.1 and WP_020335630.1)

39. D-glucuronate transport via proton symport, reversible
   D-Glucuronate [extracellular space] + H+ [extracellular space] <-> D-Glucuronate [cytosol] + H+ [cytosol]
   Genes: WP_020333153.1 or WP_020333561.1

40. L-glutamine transport via ABC system, EC 3.6.3.21
   ATP [cytosol] + H2O [cytosol] + L-Glutamine [extracellular space] -> ADP [cytosol] + L-Glutamine [cytosol] + H+ [cytosol] + Phosphate [cytosol]
   Genes: WP_014234123.1 or (WP_020334931.1 and WP_024373041.1) or (WP_014234124.1 and WP_020333562.1 and WP_020333576.1) or (WP_020333443.1 and WP_024373041.1 and WP_024373042.1)

41. L-glutamate transport via ABC system, EC 3.6.3.21
   ATP [cytosol] + H2O [cytosol] + L-Glutamate [extracellular space] -> ADP [cytosol] + L-Glutamate [cytosol] + H+ [cytosol] + Phosphate [cytosol]
   Genes: (WP_020334934.1 and WP_020336404.1) or (WP_024373041.1 and WP_024373042.1)

42. L glutamate transport via proton symport  reversible
   L-Glutamate [extracellular space] + H+ [extracellular space] <-> L-Glutamate [cytosol] + H+ [cytosol]
   Genes: WP_014232414.1 or WP_014234981.1

43. Glucan transport via ATP transporter
   ATP [cytosol] + H2O [cytosol] + Beta-1,3/1,4-glucan (Barley, n=6, Glc beta1->3,4 Glc) [extracellular space] -> ADP [cytosol] + H+ [cytosol] + Phosphate [cytosol] + Beta-1,3/1,4-glucan (Barley, n=6, Glc beta1->3,4 Glc) [cytosol]

44. Glucan transport via ATP transporter
   ATP [cytosol] + H2O [cytosol] + Beta-1,3/1,4-glucan (Barley, n=4, Glc beta1->3,4 Glc) [extracellular space] -> ADP [cytosol] + H+ [cytosol] + Phosphate [cytosol] + Beta-1,3/1,4-glucan (Barley, n=4, Glc beta1->3,4 Glc) [cytosol]

45. Na+/glutamate symport
   L-Glutamate [extracellular space] + Sodium [extracellular space] -> L-Glutamate [cytosol] + Sodium [cytosol]
   Genes: WP_014232414.1 or WP_014234981.1 or WP_020333103.1 or WP_024372619.1

46. Glycerol 3 phosphate transport in via proton symport
   Glycerol 3-phosphate [extracellular space] + H+ [extracellular space] -> Glycerol 3-phosphate [cytosol] + H+ [cytosol]
   Genes: WP_020334317.1

47. Glycine transport via ABC system
   ATP [cytosol] + H2O [cytosol] + Glycine [periplasm] -> ADP [cytosol] + Glycine [cytosol] + H+ [cytosol] + Phosphate [cytosol]
   Genes: WP_020333223.1 or (WP_014231907.1 and WP_020333314.1 and WP_020333315.1 and WP_020333316.1)

48. Glycine betaine transport via ABC system
   ATP [cytosol] + H2O [cytosol] + Glycine betaine [extracellular space] -> ADP [cytosol] + Glycine betaine [cytosol] + H+ [cytosol] + Phosphate [cytosol]
   Genes: WP_014233073.1 or WP_020335180.1

49. Glycine betaine transport via proton symport, reversible
   Glycine betaine [extracellular space] + H+ [extracellular space] <-> Glycine betaine [cytosol] + H+ [cytosol]
   Genes: WP_014234588.1 or WP_020335534.1

50. Sn-Glycerol 3-phosphate transport via ABC system, EC 3.6.3.20
   ATP [cytosol] + H2O [cytosol] + Glycerol 3-phosphate [extracellular space] -> ADP [cytosol] + Glycerol 3-phosphate [cytosol] + H+ [cytosol] + Phosphate [cytosol]
   Genes: WP_020334372.1

51. Glycerol-3-phosphate : phosphate antiporter
   Phosphate [cytosol] + Glycerol 3-phosphate [extracellular space] -> Glycerol 3-phosphate [cytosol] + Phosphate [extracellular space]
   Genes: WP_020334317.1

52. Hexadecanoate transport via proton symport
   H+ [extracellular space] + Hexadecanoate (n-C16:0) [extracellular space] -> H+ [cytosol] + Hexadecanoate (n-C16:0) [cytosol]
   Genes: WP_020334905.1

53. Hexadecanoate transport via proton symport
   H+ [periplasm] + Hexadecanoate (n-C16:0) [periplasm] -> H+ [cytosol] + Hexadecanoate (n-C16:0) [cytosol]
   Genes: WP_020334905.1 or WP_020335769.1

54. Hexanesulfonate transport via ABC system
   ATP [cytosol] + H2O [cytosol] + Hexanesulfonate [extracellular space] -> ADP [cytosol] + H+ [cytosol] + Phosphate [cytosol] + Hexanesulfonate [cytosol]
   Genes: WP_020335112.1 and WP_020335113.1

55. Mercury transport
   Hg2+ [extracellular space] <-> Hg2+ [cytosol]

56. L-histidine transport via ABC system, EC 3.6.3.21
   ATP [cytosol] + H2O [cytosol] + L-Histidine [extracellular space] -> ADP [cytosol] + H+ [cytosol] + L-Histidine [cytosol] + Phosphate [cytosol]
   Genes: WP_014231302.1 and WP_014231304.1

57. L histidine reversible transport via proton symport
   H+ [extracellular space] + L-Histidine [extracellular space] <-> H+ [cytosol] + L-Histidine [cytosol]
   Genes: WP_152490621.1

58. Hydroquinone transport inout via proton symport
   H+ [extracellular space] + Hydroquinone [extracellular space] <-> H+ [cytosol] + Hydroquinone [cytosol]

59. L-isoleucine transport via ABC system
   ATP [cytosol] + H2O [cytosol] + L-Isoleucine [extracellular space] -> ADP [cytosol] + H+ [cytosol] + L-Isoleucine [cytosol] + Phosphate [cytosol]
   Genes: (WP_014233946.1 and WP_020334353.1 and WP_020334354.1) or (WP_014233946.1 and WP_014233948.1 and WP_020333223.1 and WP_020333761.1)

60. L isoleucine reversible transport via proton symport
   H+ [extracellular space] + L-Isoleucine [extracellular space] <-> H+ [cytosol] + L-Isoleucine [cytosol]
   Genes: WP_014230844.1 or WP_020335308.1

61. Inositol transport in via ABC transport
   ATP [cytosol] + H2O [cytosol] + Myo-Inositol [extracellular space] -> ADP [cytosol] + H+ [cytosol] + Myo-Inositol [cytosol] + Phosphate [cytosol]
   Genes: WP_020332979.1

62. Inositol transport in via proton symport
   H+ [extracellular space] + Myo-Inositol [extracellular space] <-> H+ [cytosol] + Myo-Inositol [cytosol]

63. Potassium transport via uniport (facilitated diffusion)
   Potassium [extracellular space] -> Potassium [cytosol]
   Genes: WP_020332897.1

64. Cysteate transport via ABC system
   ATP [cytosol] + H2O [cytosol] + L-Cysteate [extracellular space] -> ADP [cytosol] + H+ [cytosol] + Phosphate [cytosol] + L-Cysteate [cytosol]
   Genes: WP_020335112.1 and WP_020335113.1

65. L-leucine transport via ABC system
   ATP [cytosol] + H2O [cytosol] + L-Leucine [extracellular space] -> ADP [cytosol] + H+ [cytosol] + L-Leucine [cytosol] + Phosphate [cytosol]
   Genes: (WP_014233946.1 and WP_020334353.1 and WP_020334354.1) or (WP_014233946.1 and WP_014233948.1 and WP_020333223.1 and WP_020333761.1)

66. L leucine reversible transport via proton symport
   H+ [extracellular space] + L-Leucine [extracellular space] <-> H+ [cytosol] + L-Leucine [cytosol]
   Genes: WP_014230844.1 or WP_020335308.1

67. L-leucine transport in via sodium symport
   L-Leucine [periplasm] + Sodium [periplasm] <-> L-Leucine [cytosol] + Sodium [cytosol]
   Genes: WP_014230844.1

68. L LACt3
   L-Lactate [cytosol] + H+ [extracellular space] -> H+ [cytosol] + L-Lactate [extracellular space]
   Genes: WP_020336078.1

69. Laminoribiose transport via ABC-transporter
   ATP [cytosol] + H2O [cytosol] + Laminaribiose [extracellular space] -> ADP [cytosol] + H+ [cytosol] + Phosphate [cytosol] + Laminaribiose [cytosol]
   Genes: WP_014232910.1 and WP_020335710.1

70. L lysine transport out via proton antiport reversible
   L-Lysine [cytosol] + H+ [extracellular space] -> H+ [cytosol] + L-Lysine [extracellular space]
   Genes: WP_020335305.1

71. Malate HNa lactate antiporter
   L-Lactate [cytosol] + Sodium [cytosol] + 2 H+ [extracellular space] + L-Malate [extracellular space] -> 2 H+ [cytosol] + L-Malate [cytosol] + L-Lactate [extracellular space] + Sodium [extracellular space]
   Genes: WP_014232558.1

72. L malate reversible transport via proton symport
   H+ [extracellular space] + L-Malate [extracellular space] <-> H+ [cytosol] + L-Malate [cytosol]
   Genes: WP_020333679.1 or WP_020334774.1

73. Maltose transport via ABC system, EC 3.6.3.19
   ATP [cytosol] + H2O [cytosol] + Maltose [extracellular space] -> ADP [cytosol] + H+ [cytosol] + Maltose [cytosol] + Phosphate [cytosol]
   Genes: WP_020335818.1 or (WP_014234862.1 and WP_014234864.1 and WP_014234865.1 and WP_014235001.1 and WP_020335420.1)

74. MALTHPabc
   ATP [cytosol] + H2O [cytosol] + Maltoheptaose [extracellular space] -> ADP [cytosol] + H+ [cytosol] + Maltoheptaose [cytosol] + Phosphate [cytosol]
   Genes: WP_020335818.1

75. Maltohexaose transport via ABC system
   ATP [cytosol] + H2O [cytosol] + Maltohexaose [extracellular space] -> ADP [cytosol] + H+ [cytosol] + Maltohexaose [cytosol] + Phosphate [cytosol]
   Genes: WP_014234862.1 and WP_014234864.1 and WP_014234865.1 and WP_014235001.1 and WP_020335420.1

76. Maltose transport via PEP:Pyr PTS
   Phosphoenolpyruvate [cytosol] + Maltose [extracellular space] -> Maltose 6'-phosphate [cytosol] + Pyruvate [cytosol]
   Genes: (WP_014233083.1 and WP_020335921.1) or (WP_005382043.1 and WP_014231102.1 and WP_014235001.1 and WP_020333346.1 and WP_020333479.1)

77. Maltotriose transport via ABC system, EC 3.6.3
   ATP [cytosol] + H2O [cytosol] + Maltotriose [extracellular space] -> ADP [cytosol] + H+ [cytosol] + Maltotriose [cytosol] + Phosphate [cytosol]
   Genes: WP_014234862.1 and WP_014234864.1 and WP_014234865.1 and WP_014235001.1 and WP_020335420.1

78. MAN1P transport inout via proton symport
   H+ [extracellular space] + D-Mannose 1-phosphate [extracellular space] <-> H+ [cytosol] + D-Mannose 1-phosphate [cytosol]

79. Mannobiose transport via ABC transporter
   ATP [cytosol] + H2O [cytosol] + Mannobiose (beta-1,4) [extracellular space] -> ADP [cytosol] + H+ [cytosol] + Phosphate [cytosol] + Mannobiose (beta-1,4) [cytosol]
   Genes: WP_014232909.1 and WP_014232911.1

80. D-mannose transport via PEP:Pyr PTS
   Phosphoenolpyruvate [cytosol] + D-Mannose [extracellular space] -> D-Mannose 6-phosphate [cytosol] + Pyruvate [cytosol]
   Genes: (WP_005382043.1 and WP_020333346.1) or (WP_014233083.1 and WP_020335921.1)

81. Mannotriose transport via ABC transporter
   ATP [cytosol] + H2O [cytosol] + Mannotriose (beta-1,4) [extracellular space] -> ADP [cytosol] + H+ [cytosol] + Phosphate [cytosol] + Mannotriose (beta-1,4) [cytosol]
   Genes: WP_014232909.1 and WP_014232911.1

82. L-methionine transport via ABC system
   ATP [cytosol] + H2O [cytosol] + L-Methionine [extracellular space] -> ADP [cytosol] + H+ [cytosol] + L-Methionine [cytosol] + Phosphate [cytosol]
   Genes: WP_014233312.1 or WP_020333576.1 or (WP_014231033.1 and WP_014231035.1 and WP_020333714.1)

83. L methionine S oxide transport via ABC system
   ATP [cytosol] + H2O [cytosol] + L Methionine S oxide [extracellular space] -> ADP [cytosol] + H+ [cytosol] + Phosphate [cytosol] + L Methionine S oxide [cytosol]
   Genes: WP_014233312.1 or WP_020333576.1

84. L methionine R oxide transport via ABC system
   ATP [cytosol] + H2O [cytosol] + L methionine R oxide [extracellular space] -> ADP [cytosol] + H+ [cytosol] + Phosphate [cytosol] + L methionine R oxide [cytosol]
   Genes: WP_014233312.1 or WP_020333576.1

85. Magnesium transport in/out via permease (no H+)
   Magnesium [extracellular space] -> Magnesium [cytosol]
   Genes: WP_014232829.1 or WP_014232897.1 or WP_014233084.1

86. Manganese transport via ABC system, EC 3.6.3.35
   ATP [cytosol] + H2O [cytosol] + Mn2+ [extracellular space] -> ADP [cytosol] + H+ [cytosol] + Mn2+ [cytosol] + Phosphate [cytosol]
   Genes: WP_020335262.1

87. Mannitol transport via PEP:Pyr PTS
   Phosphoenolpyruvate [cytosol] + D-Mannitol [extracellular space] -> D-Mannitol 1-phosphate [cytosol] + Pyruvate [cytosol]
   Genes: (WP_014233083.1 and WP_020335921.1) or (WP_005382043.1 and WP_020333346.1 and WP_020335855.1)

88. Molybdate transport via ABC system, EC 3.6.3.29
   ATP [cytosol] + H2O [cytosol] + Molybdate [extracellular space] -> ADP [cytosol] + H+ [cytosol] + Molybdate [cytosol] + Phosphate [cytosol]
   Genes: WP_020333822.1 or WP_020334373.1 or WP_020335660.1 or (WP_020333821.1 and WP_020333822.1) or (WP_020333822.1 and WP_020335660.1) or (WP_020334373.1 and WP_020335660.1)

89. Methanesulfonate transport via ABC system
   ATP [cytosol] + H2O [cytosol] + Methanesulfonate [extracellular space] -> ADP [cytosol] + H+ [cytosol] + Methanesulfonate [cytosol] + Phosphate [cytosol]
   Genes: WP_020335112.1 and WP_020335113.1

90. NADH: quinone oxidoreductas, NQR-type
   4 H+ [cytosol] + Sodium [cytosol] + NADH [cytosol] + Ubiquinone-8 [cytosol] -> NAD+ [cytosol] + Ubiquinol-8 [cytosol] + 3 H+ [periplasm] + Sodium [periplasm]
   Genes: WP_014232789.1 and WP_014232790.1 and WP_014232791.1 and WP_014232793.1 and WP_014232794.1 and WP_020335166.1

91. Sodium proton antiporter (H:NA is 2)
   Sodium [cytosol] + 2 H+ [extracellular space] -> 2 H+ [cytosol] + Sodium [extracellular space]
   Genes: WP_014232548.1

92. Ammonia ireversible transport (periplasm)
   H+ [periplasm] + Ammonium [periplasm] -> H+ [cytosol] + Ammonium [cytosol]
   Genes: WP_014232922.1

93. Nickel transport via ABC system, EC 3.6.3.24
   ATP [cytosol] + H2O [cytosol] + Nickel [extracellular space] -> ADP [cytosol] + H+ [cytosol] + Nickel [cytosol] + Phosphate [cytosol]
   Genes: WP_020334791.1 or WP_020335011.1

94. Octadecanoate transport via proton symport
   H+ [extracellular space] + Octadecanoate (n-C18:0) [extracellular space] -> H+ [cytosol] + Octadecanoate (n-C18:0) [cytosol]
   Genes: WP_020334905.1

95. Octadecanoate transport via proton symport
   H+ [periplasm] + Octadecanoate (n-C18:0) [periplasm] -> H+ [cytosol] + Octadecanoate (n-C18:0) [cytosol]
   Genes: WP_020334585.1

96. Octadecenoate transport via proton symport
   H+ [periplasm] + Octadecenoate (n-C18:1) [periplasm] -> H+ [cytosol] + Octadecenoate (n-C18:1) [cytosol]
   Genes: WP_020334585.1

97. Pdima translocase
   Phthiocerol dimycocerosate A (Mtb) [cytosol] -> Phthiocerol dimycocerosate A (Mtb) [extracellular space]

98. Phosphate transport via ABC system, EC 3.6.3.27
   ATP [cytosol] + H2O [cytosol] + Phosphate [extracellular space] -> ADP [cytosol] + H+ [cytosol] + 2 Phosphate [cytosol]
   Genes: WP_014234499.1 or WP_014234909.1 or (WP_014234909.1 and WP_014234910.1 and WP_014234911.1 and WP_014234912.1)

99. Phosphate transport in/out via three Na+ symporter
   3 Sodium [extracellular space] + Phosphate [extracellular space] -> 3 Sodium [cytosol] + Phosphate [cytosol]
   Genes: WP_024372782.1

100. L-proline transport via ABC system
   ATP [cytosol] + H2O [cytosol] + L-Proline [extracellular space] -> ADP [cytosol] + H+ [cytosol] + Phosphate [cytosol] + L-Proline [cytosol]
   Genes: WP_020335818.1 or (WP_014231965.1 and WP_020336359.1 and WP_020336361.1)

101. Putrescine transport via ABC system, EC 3.6.3.31
   ATP [cytosol] + H2O [cytosol] + Putrescine [extracellular space] -> ADP [cytosol] + H+ [cytosol] + Phosphate [cytosol] + Putrescine [cytosol]
   Genes: WP_020334372.1 or WP_020334419.1 or (WP_020334372.1 and WP_020334421.1 and WP_020334423.1) or (WP_014231257.1 and WP_014231259.1 and WP_014231260.1 and WP_020332831.1) or (WP_014231825.1 and WP_014231828.1 and WP_020333276.1 and WP_024372678.1)

102. Agmatine/putrescine antiporter (periplasm)
   Putrescine [cytosol] + Agmatine [periplasm] <-> Agmatine [cytosol] + Putrescine [periplasm]
   Genes: WP_020333852.1

103. Raffinose transport in via proton symport
   H+ [extracellular space] + Raffinose [extracellular space] -> H+ [cytosol] + Raffinose [cytosol]

104. L-rhamnose transport (ATP-dependent)
   ATP [cytosol] + H2O [cytosol] + L-Rhamnose [extracellular space] -> ADP [cytosol] + H+ [cytosol] + Phosphate [cytosol] + L-Rhamnose [cytosol]
   Genes: WP_014232913.1 and WP_014235060.1 and WP_020334569.1 and WP_020334988.1 and WP_020335711.1

105. Ferredoxin:NAD oxidoreductase ( 2 protons traslocation)
   3 H+ [cytosol] + NAD+ [cytosol] + Ferredoxin (reduced form 4:2) [cytosol] -> NADH [cytosol] + 2 H+ [extracellular space] + Ferredoxin (oxidized form 4:2) [cytosol]
   Genes: WP_014232537.1 and WP_014232538.1 and WP_020333838.1 and WP_020333839.1 and WP_020335672.1 and WP_020335675.1

106. Salicin transport via PEP:Pyr PTS
   Phosphoenolpyruvate [cytosol] + Salicin [extracellular space] -> Pyruvate [cytosol] + Salicin 6-phosphate [cytosol]
   Genes: WP_014233083.1 and WP_020333854.1 and WP_020335921.1

107. L-serine transport via ABC system (periplasm)
   ATP [cytosol] + H2O [cytosol] + L-Serine [periplasm] -> ADP [cytosol] + H+ [cytosol] + Phosphate [cytosol] + L-Serine [cytosol]
   Genes: WP_020333223.1

108. L serine reversible transport via proton symport
   H+ [extracellular space] + L-Serine [extracellular space] <-> H+ [cytosol] + L-Serine [cytosol]
   Genes: WP_020334957.1

109. SKMt2
   H+ [extracellular space] + Shikimate [extracellular space] <-> H+ [cytosol] + Shikimate [cytosol]
   Genes: WP_020333218.1

110. Sulfate transport in via proton symport
   H+ [extracellular space] + Sulfate [extracellular space] -> H+ [cytosol] + Sulfate [cytosol]
   Genes: WP_014232500.1 or WP_020333466.1

111. Spermidine transport via ABC system, EC 3.6.3.31
   ATP [cytosol] + H2O [cytosol] + Spermidine [extracellular space] -> ADP [cytosol] + H+ [cytosol] + Phosphate [cytosol] + Spermidine [cytosol]
   Genes: WP_020334372.1 or WP_020334419.1 or (WP_020334372.1 and WP_020334421.1 and WP_020334423.1) or (WP_014231825.1 and WP_014231828.1 and WP_020333276.1 and WP_024372678.1)

112. Sulfur diffusion
   Sulfur [extracellular space] <-> Sulfur [cytosol]
   Genes: none (spontaneous)

113. Succinate efflux via proton symport
   H+ [cytosol] + Succinate [cytosol] -> H+ [extracellular space] + Succinate [extracellular space]
   Genes: WP_020334755.1

114. Sucrose transport via PEP:Pyr PTS
   Phosphoenolpyruvate [cytosol] + Sucrose [extracellular space] -> Pyruvate [cytosol] + Sucrose 6-phosphate [cytosol]
   Genes: WP_014235004.1 or (WP_014233083.1 and WP_020335921.1) or (WP_005382043.1 and WP_014231102.1 and WP_020333346.1) or (WP_014233083.1 and WP_020335853.1 and WP_020335921.1)

115. Sulfate transport via ABC system, EC 3.6.3.25
   ATP [cytosol] + H2O [cytosol] + Sulfate [extracellular space] -> ADP [cytosol] + H+ [cytosol] + Phosphate [cytosol] + Sulfate [cytosol]
   Genes: WP_020332979.1 or WP_020333822.1 or WP_020334373.1 or WP_020334419.1 or WP_020335126.1 or WP_020335660.1 or (WP_020332979.1 and WP_024372734.1) or (WP_020333822.1 and WP_020335660.1) or (WP_020334373.1 and WP_020335660.1)

116. Taurine transport via ABC system, EC 3.6.3.36
   ATP [cytosol] + H2O [cytosol] + Taurine [extracellular space] -> ADP [cytosol] + H+ [cytosol] + Phosphate [cytosol] + Taurine [cytosol]
   Genes: (WP_020335112.1 and WP_020335113.1) or (WP_014235081.1 and WP_020335006.1 and WP_029791294.1)

117. Thiamine transport via ABC system
   ATP [cytosol] + H2O [cytosol] + Thiamin [extracellular space] -> ADP [cytosol] + H+ [cytosol] + Phosphate [cytosol] + Thiamin [cytosol]
   Genes: WP_020335828.1 and WP_020335829.1 and WP_020335830.1

118. Thymidine transport in via proton symport
   H+ [extracellular space] + Thymidine [extracellular space] -> H+ [cytosol] + Thymidine [cytosol]
   Genes: WP_014232868.1

119. L threonine reversible transport via proton symport
   H+ [extracellular space] + L-Threonine [extracellular space] <-> H+ [cytosol] + L-Threonine [cytosol]
   Genes: WP_020335835.1

120. Trehalose  transport via ABC system
   ATP [cytosol] + H2O [cytosol] + Trehalose [extracellular space] -> ADP [cytosol] + H+ [cytosol] + Phosphate [cytosol] + Trehalose [cytosol]
   Genes: WP_020335818.1

121. Trehalose transport via PEP:Pyr PTS, EC 2.7.1.69
   Phosphoenolpyruvate [cytosol] + Trehalose [extracellular space] -> Pyruvate [cytosol] + Alpha,alpha'-Trehalose 6-phosphate [cytosol]
   Genes: (WP_014233083.1 and WP_020335921.1) or (WP_005382043.1 and WP_014231038.1 and WP_014231102.1 and WP_020333346.1)

122. L tryptophan reversible transport via proton symport
   H+ [extracellular space] + L-Tryptophan [extracellular space] <-> H+ [cytosol] + L-Tryptophan [cytosol]
   Genes: WP_020333498.1

123. Thiosulfate transport via ABC system, EC 3.6.3.25
   ATP [cytosol] + H2O [cytosol] + Thiosulfate [extracellular space] -> ADP [cytosol] + H+ [cytosol] + Phosphate [cytosol] + Thiosulfate [cytosol]
   Genes: WP_020332979.1 or WP_020333822.1 or WP_020334373.1 or WP_020334419.1 or WP_020335126.1 or WP_020335660.1 or (WP_020333822.1 and WP_020335660.1) or (WP_020334373.1 and WP_020335660.1)

124. Tetradecanoate transport via proton symport
   H+ [extracellular space] + Tetradecanoate (n-C14:0) [extracellular space] -> H+ [cytosol] + Tetradecanoate (n-C14:0) [cytosol]
   Genes: WP_020334905.1

125. L tyrosine reversible transport via proton symport
   H+ [extracellular space] + L-Tyrosine [extracellular space] <-> H+ [cytosol] + L-Tyrosine [cytosol]
   Genes: WP_014231754.1

126. Uracil transport in via proton symport
   H+ [extracellular space] + Uracil [extracellular space] -> H+ [cytosol] + Uracil [cytosol]
   Genes: WP_014232730.1

127. L-valine transport via ABC system
   ATP [cytosol] + H2O [cytosol] + L-Valine [extracellular space] -> ADP [cytosol] + H+ [cytosol] + Phosphate [cytosol] + L-Valine [cytosol]
   Genes: (WP_014233946.1 and WP_020334353.1 and WP_020334354.1) or (WP_014233946.1 and WP_014233948.1 and WP_020333223.1 and WP_020333761.1)

128. L valine reversible transport via proton symport
   H+ [extracellular space] + L-Valine [extracellular space] <-> H+ [cytosol] + L-Valine [cytosol]
   Genes: WP_014230844.1 or WP_020335308.1

129. Xanthine transport in via proton symport
   H+ [extracellular space] + Xanthine [extracellular space] -> H+ [cytosol] + Xanthine [cytosol]
   Genes: WP_014230556.1

130. Xylotriose ABC transport
   ATP [cytosol] + H2O [cytosol] + Xylotriose [extracellular space] -> ADP [cytosol] + H+ [cytosol] + Phosphate [cytosol] + Xylotriose [cytosol]

131. D-xylose transport via ABC system
   ATP [cytosol] + H2O [cytosol] + D-Xylose [extracellular space] -> ADP [cytosol] + H+ [cytosol] + Phosphate [cytosol] + D-Xylose [cytosol]
   Genes: WP_020333160.1 or WP_020335818.1 or (WP_014232913.1 and WP_014235060.1 and WP_020334569.1 and WP_020334988.1 and WP_020335711.1)

132. Oligo-xylan ABC transport
   ATP [cytosol] + H2O [cytosol] + Xylan (4 backbone units, 1 glcur side chain) [extracellular space] -> ADP [cytosol] + H+ [cytosol] + Phosphate [cytosol] + Xylan (4 backbone units, 1 glcur side chain) [cytosol]
   Genes: WP_014232913.1 and WP_014235060.1 and WP_020334569.1 and WP_020334988.1 and WP_020335711.1

133. Xylobiose ABC transport
   ATP [cytosol] + H2O [cytosol] + Xylobiose [extracellular space] -> ADP [cytosol] + H+ [cytosol] + Phosphate [cytosol] + Xylobiose [cytosol]

134. D-xylose transport in via proton symport
   H+ [extracellular space] + D-Xylose [extracellular space] -> H+ [cytosol] + D-Xylose [cytosol]
   Genes: WP_020336445.1

135. Acetoin transport via ABC system
   ATP [cytosol] + H2O [cytosol] + R Acetoin [extracellular space] -> ADP [cytosol] + H+ [cytosol] + Phosphate [cytosol] + R Acetoin [cytosol]
   Genes: WP_020334894.1 and WP_020335052.1 and WP_020335060.1

136. Acetoin efflux  via ABC system
   ATP [cytosol] + H2O [cytosol] + R Acetoin [cytosol] -> ADP [cytosol] + H+ [cytosol] + Phosphate [cytosol] + R Acetoin [extracellular space]
   Genes: WP_020334894.1 and WP_020335052.1 and WP_020335060.1

137. Formate transport in via proton symport
   Formate [extracellular space] + H+ [extracellular space] -> Formate [cytosol] + H+ [cytosol]
   Genes: WP_014231503.1 or WP_020334836.1

138. Formate transport via diffusion
   Formate [cytosol] -> Formate [extracellular space]
   Genes: WP_014231503.1

139. D-ribose transport via ABC system, EC 3.6.3.17
   ATP [cytosol] + H2O [cytosol] + D-Ribose [extracellular space] -> ADP [cytosol] + H+ [cytosol] + Phosphate [cytosol] + D-Ribose [cytosol]
   Genes: WP_020333160.1 or WP_020335818.1 or (WP_020333160.1 and WP_020333162.1 and WP_020333163.1) or (WP_020334732.1 and WP_020334733.1 and WP_020334734.1 and WP_020334735.1)

140. D ribose transport out via ABC system
   ATP [cytosol] + H2O [cytosol] + D-Ribose [cytosol] -> ADP [cytosol] + H+ [cytosol] + Phosphate [cytosol] + D-Ribose [extracellular space]
   Genes: WP_020333160.1 and WP_020333162.1 and WP_020333163.1

141. Zinc transport out via antiport
   Zinc [cytosol] + H+ [extracellular space] + Potassium [extracellular space] -> H+ [cytosol] + Potassium [cytosol] + Zinc [extracellular space]
   Genes: WP_024373004.1

142. Zinc transport via ABC system, EC 3.6.3.5
   ATP [cytosol] + H2O [cytosol] + Zinc [extracellular space] -> ADP [cytosol] + H+ [cytosol] + Phosphate [cytosol] + Zinc [cytosol]
   Genes: WP_020335262.1

Genes: WP_020333911.1, WP_020335310.1, WP_020333479.1, WP_005382043.1, WP_014231135.1, WP_020333346.1, WP_014233083.1, WP_020335921.1, WP_014231102.1, WP_020335630.1, WP_020334894.1, WP_020335052.1, WP_020335060.1, WP_014232868.1, WP_020333852.1, WP_014233946.1, WP_020334353.1, WP_020334354.1, WP_014233948.1, WP_020333223.1, WP_020333761.1, WP_014235069.1, WP_014235070.1, WP_020334998.1, WP_020335004.1, WP_020333854.1, WP_020334934.1, WP_020336404.1, WP_014234981.1, WP_024373004.1, WP_014232909.1, WP_014232911.1, WP_014232910.1, WP_020335710.1, WP_020335180.1, WP_014231806.1, WP_014231723.1, WP_020333210.1, WP_014230840.1, WP_020333658.1, WP_020335983.1, WP_020335615.1, WP_020335709.1, WP_020335711.1, WP_020334399.1, WP_014231158.1, WP_020333924.1, WP_020335453.1, WP_020336312.1, WP_014231883.1, WP_020333135.1, WP_020333136.1, WP_024373093.1, WP_049873777.1, WP_014231503.1, WP_020334836.1, WP_014233081.1, WP_020334938.1, WP_020334937.1, WP_020333679.1, WP_020334774.1, WP_020333160.1, WP_020333153.1, WP_014230573.1, WP_014232912.1, WP_020333561.1, WP_020335818.1, WP_014230461.1, WP_020333747.1, WP_020333928.1, WP_020335632.1, WP_014234123.1, WP_020334931.1, WP_024373041.1, WP_014234124.1, WP_020333562.1, WP_020333576.1, WP_020333443.1, WP_024373042.1, WP_014232414.1, WP_020333103.1, WP_024372619.1, WP_020334317.1, WP_014231907.1, WP_020333314.1, WP_020333315.1, WP_020333316.1, WP_014233073.1, WP_014234588.1, WP_020335534.1, WP_020334372.1, WP_020334905.1, WP_020335769.1, WP_020335112.1, WP_020335113.1, WP_014231302.1, WP_014231304.1, WP_152490621.1, WP_014230844.1, WP_020335308.1, WP_020332979.1, WP_020332897.1, WP_020336078.1, WP_020335305.1, WP_014232558.1, WP_014234862.1, WP_014234864.1, WP_014234865.1, WP_014235001.1, WP_020335420.1, WP_014233312.1, WP_014231033.1, WP_014231035.1, WP_020333714.1, WP_014232829.1, WP_014232897.1, WP_014233084.1, WP_020335262.1, WP_020335855.1, WP_020333822.1, WP_020334373.1, WP_020335660.1, WP_020333821.1, WP_014232789.1, WP_014232790.1, WP_014232791.1, WP_014232793.1, WP_014232794.1, WP_020335166.1, WP_014232548.1, WP_014232922.1, WP_020334791.1, WP_020335011.1, WP_020334585.1, WP_014234499.1, WP_014234909.1, WP_014234910.1, WP_014234911.1, WP_014234912.1, WP_024372782.1, WP_014231965.1, WP_020336359.1, WP_020336361.1, WP_020334419.1, WP_020334421.1, WP_020334423.1, WP_014231257.1, WP_014231259.1, WP_014231260.1, WP_020332831.1, WP_014231825.1, WP_014231828.1, WP_020333276.1, WP_024372678.1, WP_020333162.1, WP_020333163.1, WP_020334732.1, WP_020334733.1, WP_020334734.1, WP_020334735.1, WP_014232913.1, WP_014235060.1, WP_020334569.1, WP_020334988.1, WP_014232537.1, WP_014232538.1, WP_020333838.1, WP_020333839.1, WP_020335672.1, WP_020335675.1, WP_020334957.1, WP_020333218.1, WP_014232500.1, WP_020333466.1, WP_020334755.1, WP_014235004.1, WP_020335853.1, WP_020335126.1, WP_024372734.1, WP_014235081.1, WP_020335006.1, WP_029791294.1, WP_020335828.1, WP_020335829.1, WP_020335830.1, WP_020335835.1, WP_014231038.1, WP_020333498.1, WP_014231754.1, WP_014232730.1, WP_014230556.1, WP_020336445.1

Subsystem: Transport